A KEGG organism pathway
Organism: Selenomonas timonae (Prokaryotes > Bacteria > other Bacillota > Selenomonas)
Projected from a reference pathway through KEGG orthologs, so not all of it need apply to this organism.
Only part of this genome's gene assignments is listed here.

## Reactions
  Malonyl-CoA + Acyl-carrier protein => Malonyl-[acyl-carrier protein]. Malonyl-CoA + Acyl-carrier protein <=> CoA + Malonyl-[acyl-carrier protein] (R01626, EC 2.3.1.39). Catalysed by [acyl-carrier-protein] S-malonyltransferase: fabD (H1B31_09955).
  Apo-[acyl-carrier protein] => Acyl-carrier protein. CoA + Apo-[acyl-carrier protein] <=> Adenosine 3',5'-bisphosphate + Acyl-carrier protein (R01625, EC 2.7.8.7). Catalysed by holo-[acyl-carrier protein] synthase: acpS (H1B31_05370).

The pathway described above: Mycolic acid biosynthesis - Selenomonas timonae
KEGG pathway stim00074
Class: Metabolism > Lipid metabolism
